Glycerophospholipid metabolism in Hymenobacter psychrophilus CGMCC 1 8975
Subsystem of EMBL GEMs Hymenobacter psychrophilus CGMCC 1 8975, a genome-scale metabolic model of Hymenobacter psychrophilus CGMCC 1 8975. It holds 119 reactions and 16 genes.
The model file names no subsystems; reactions are grouped by the subsystem or pathway that their identifiers have in BiGG, VMH, KEGG or MetaCyc, so a group may be only a fragment of its pathway.

1. Acyl-(acyl carrier protein):phosphate acyltransferase (C12:0)
   Dodecanoyl-ACP (n-C12:0ACP) + H+ + Phosphate → Acyl carrier protein + Dodecanoly-phosphate (n-C12:0)  (cytosol)
   Genes: WP_092738196.1

2. Acyl-phosphate:glycerol-3-phosphate acyltransferase (C12:0)
   Dodecanoly-phosphate (n-C12:0) + Glycerol 3-phosphate → 1-dodecanoyl-sn-glycerol 3-phosphate + H+ + Phosphate  (cytosol)
   Genes: WP_092743484.1

3. 1-tetradecanoyl-sn-glycerol 3-phosphate O-acyltransferase (n-C12:0), EC 2.3.1.51
   1-dodecanoyl-sn-glycerol 3-phosphate + Dodecanoyl-ACP (n-C12:0ACP) → Acyl carrier protein + 1,2-didodecanoyl-sn-glycerol 3-phosphate  (cytosol)
   Genes: WP_092738856.1

4. CDP-diacylglycerol synthetase (n-C12:0), EC 2.7.7.41
   CTP + H+ + 1,2-didodecanoyl-sn-glycerol 3-phosphate → CDP-1,2-didodecanoylglycerol + Diphosphate  (cytosol)
   Genes: WP_092740151.1 or WP_092740738.1 or WP_092741213.1

5. Phosphatidylglycerol synthase (n-C12:0), EC 2.7.8.5
   CDP-1,2-didodecanoylglycerol + Glycerol 3-phosphate → CMP + H+ + Phosphatidylglycerophosphate (didodecanoyl, n-C12:0)  (cytosol)

6. Phosphatidylglycerol phosphate phosphatase (n-C14:0), EC 3.1.3.27
   H2O + Phosphatidylglycerophosphate (didodecanoyl, n-C12:0) → Phosphatidylglycerol (didodecanoyl, n-C12:0) + Phosphate  (cytosol)

7. Phosphatidylserine syntase (n-C12:0), EC 2.7.8.8
   CDP-1,2-didodecanoylglycerol + L-Serine → CMP + H+ + Phosphatidylserine (didodecanoyl, n-C12:0)  (cytosol)
   Genes: WP_092741138.1

8. Phosphatidylserine decarboxylase (n-C12:0), EC 4.1.1.65
   H+ + Phosphatidylserine (didodecanoyl, n-C12:0) → CO2 + Phosphatidylethanolamine (didodecanoyl, n-C12:0)  (cytosol)
   Genes: WP_092740148.1

9. Acylphosphatase (C12:0)
   Dodecanoly-phosphate (n-C12:0) + H2O → Dodecanoate (n-C12:0) + 2 H+ + Phosphate  (cytosol)
   Genes: WP_092738361.1

10. Acyl-(acyl carrier protein):phosphate acyltransferase (C14:0)
   H+ + Myristoyl-ACP (n-C14:0ACP) + Phosphate → Acyl carrier protein + Tetradecanoyl-phosphate (n-C14:0)  (cytosol)
   Genes: WP_092738196.1

11. Acyl-phosphate:glycerol-3-phosphate acyltransferase (C14:0)
   Glycerol 3-phosphate + Tetradecanoyl-phosphate (n-C14:0) → 1-tetradecanoyl-sn-glycerol 3-phosphate + H+ + Phosphate  (cytosol)
   Genes: WP_092743484.1

12. 1-tetradecanoyl-sn-glycerol 3-phosphate O-acyltransferase (n-C14:0), EC 2.3.1.51
   1-tetradecanoyl-sn-glycerol 3-phosphate + Myristoyl-ACP (n-C14:0ACP) → Acyl carrier protein + 1,2-ditetradecanoyl-sn-glycerol 3-phosphate  (cytosol)
   Genes: WP_092738856.1

13. CDP-diacylglycerol synthetase (n-C14:0), EC 2.7.7.41
   CTP + H+ + 1,2-ditetradecanoyl-sn-glycerol 3-phosphate → CDP-1,2-ditetradecanoylglycerol + Diphosphate  (cytosol)
   Genes: WP_092740151.1 or WP_092740738.1 or WP_092741213.1

14. Phosphatidylglycerol synthase (n-C14:0)
   CDP-1,2-ditetradecanoylglycerol + Glycerol 3-phosphate → CMP + H+ + Phosphatidylglycerophosphate (ditetradecanoyl, n-C14:0)  (cytosol)

15. Phosphatidylglycerol phosphate phosphatase (n-C14:0)
   H2O + Phosphatidylglycerophosphate (ditetradecanoyl, n-C14:0) → Phosphatidylglycerol (ditetradecanoyl, n-C14:0) + Phosphate  (cytosol)

16. Phosphatidylserine syntase (n-C14:0)
   CDP-1,2-ditetradecanoylglycerol + L-Serine → CMP + H+ + Phosphatidylserine (ditetradecanoyl, n-C14:0)  (cytosol)
   Genes: WP_092741138.1

17. Phosphatidylserine decarboxylase (n-C14:0)
   H+ + Phosphatidylserine (ditetradecanoyl, n-C14:0) → CO2 + Phosphatidylethanolamine (ditetradecanoyl, n-C14:0)  (cytosol)
   Genes: WP_092740148.1

18. Acylphosphatase (C14:0)
   H2O + Tetradecanoyl-phosphate (n-C14:0) → 2 H+ + Phosphate + Tetradecanoate (n-C14:0)  (cytosol)
   Genes: WP_092738361.1

19. Acyl-(acyl carrier protein):phosphate acyltransferase (C14:1)
   H+ + Phosphate + Cis-tetradec-7-enoyl-[acyl-carrier protein] (n-C14:1) → Acyl carrier protein + Tetradecanoyl-phosphate (n-C14:1)  (cytosol)
   Genes: WP_092738196.1

20. Acyl-phosphate:glycerol-3-phosphate acyltransferase (C14:1)
   Glycerol 3-phosphate + Tetradecanoyl-phosphate (n-C14:1) → 1-tetradec-7-enoyl-sn-glycerol 3-phosphate + H+ + Phosphate  (cytosol)
   Genes: WP_092743484.1

21. 1-tetradec-7-enoyl-sn-glycerol 3-phosphate O-acyltransferase (n-C14:1), EC 2.3.1.51
   1-tetradec-7-enoyl-sn-glycerol 3-phosphate + Cis-tetradec-7-enoyl-[acyl-carrier protein] (n-C14:1) → Acyl carrier protein + 1,2-ditetradec-7-enoyl-sn-glycerol 3-phosphate  (cytosol)
   Genes: WP_092738856.1

22. CDP-diacylglycerol synthetase (n-C14:1), EC 2.7.7.41
   CTP + H+ + 1,2-ditetradec-7-enoyl-sn-glycerol 3-phosphate → CDP-1,2-ditetradec-7-enoylglycerol + Diphosphate  (cytosol)
   Genes: WP_092740151.1 or WP_092740738.1

23. Phosphatidylglycerol synthase (n-C14:1)
   CDP-1,2-ditetradec-7-enoylglycerol + Glycerol 3-phosphate → CMP + H+ + Phosphatidylglycerophosphate (ditetradec-7-enoyl, n-C14:1)  (cytosol)

24. Phosphatidylglycerol phosphate phosphatase (n-C14:1)
   H2O + Phosphatidylglycerophosphate (ditetradec-7-enoyl, n-C14:1) → Phosphatidylglycerol (ditetradec-7-enoyl, n-C14:1) + Phosphate  (cytosol)

25. Acylphosphatase (C14:1)
   H2O + Tetradecanoyl-phosphate (n-C14:1) → 2 H+ + Phosphate + Tetradecenoate (n-C14:1)  (cytosol)
   Genes: WP_092738361.1

26. 2-acyl-glycerophospho-ethanolamine acyltransferase (n-C14:1)
   2-Acyl-sn-glycero-3-phosphoethanolamine (n-C14:1) + ATP + Tetradecenoate (n-C14:1) → AMP + Phosphatidylethanolamine (ditetradec-7-enoyl, n-C14:1) + Diphosphate  (cytosol)

27. Acyl-(acyl carrier protein):phosphate acyltransferase (C16:0)
   H+ + Palmitoyl-ACP (n-C16:0ACP) + Phosphate → Acyl carrier protein + Hexadecanoyl-phosphate (n-C16:0)  (cytosol)
   Genes: WP_092738196.1

28. Acyl-phosphate:glycerol-3-phosphate acyltransferase (C16:0)
   Glycerol 3-phosphate + Hexadecanoyl-phosphate (n-C16:0) → 1-hexadecanoyl-sn-glycerol 3-phosphate + H+ + Phosphate  (cytosol)
   Genes: WP_092743484.1

29. 1-hexadecanoyl-sn-glycerol 3-phosphate O-acyltransferase (n-C16:0), EC 2.3.1.51
   1-hexadecanoyl-sn-glycerol 3-phosphate + Palmitoyl-ACP (n-C16:0ACP) → Acyl carrier protein + 1,2-dihexadecanoyl-sn-glycerol 3-phosphate  (cytosol)
   Genes: WP_092738856.1

30. CDP-diacylglycerol synthetase (n-C16:0), EC 2.7.7.41
   CTP + H+ + 1,2-dihexadecanoyl-sn-glycerol 3-phosphate → CDP-1,2-dihexadecanoylglycerol + Diphosphate  (cytosol)
   Genes: WP_092740151.1 or WP_092740738.1 or WP_092741213.1

31. Phosphatidylglycerol synthase (n-C16:0), EC 2.7.8.5
   CDP-1,2-dihexadecanoylglycerol + Glycerol 3-phosphate → CMP + H+ + Phosphatidylglycerophosphate (dihexadecanoyl, n-C16:0)  (cytosol)

32. Phosphatidylglycerol phosphate phosphatase (n-C16:0), EC 3.1.3.27
   H2O + Phosphatidylglycerophosphate (dihexadecanoyl, n-C16:0) → Phosphatidylglycerol (dihexadecanoyl, n-C16:0) + Phosphate  (cytosol)

33. Phosphatidylserine syntase (n-C16:0), EC 2.7.8.8
   CDP-1,2-dihexadecanoylglycerol + L-Serine → CMP + H+ + Phosphatidylserine (dihexadecanoyl, n-C16:0)  (cytosol)
   Genes: WP_092741138.1

34. Phosphatidylserine decarboxylase (n-C16:0), EC 4.1.1.65
   H+ + Phosphatidylserine (dihexadecanoyl, n-C16:0) → CO2 + Phosphatidylethanolamine (dihexadecanoyl, n-C16:0)  (cytosol)
   Genes: WP_092740148.1

35. Acylphosphatase (C16:0)
   H2O + Hexadecanoyl-phosphate (n-C16:0) → 2 H+ + Hexadecanoate (n-C16:0) + Phosphate  (cytosol)
   Genes: WP_092738361.1

36. Acyl-(acyl carrier protein):phosphate acyltransferase (C16:1)
   H+ + Cis-hexadec-9-enoyl-[acyl-carrier protein] (n-C16:1) + Phosphate → Acyl carrier protein + Hexadecanoyl-phosphate (n-C16:1)  (cytosol)
   Genes: WP_092738196.1

37. Acyl-phosphate:glycerol-3-phosphate acyltransferase (C16:1)
   Glycerol 3-phosphate + Hexadecanoyl-phosphate (n-C16:1) → 1-hexadec-9-enoyl-sn-glycerol 3-phosphate + H+ + Phosphate  (cytosol)
   Genes: WP_092743484.1

38. 1-hexadec-7-enoyl-sn-glycerol 3-phosphate O-acyltransferase (n-C16:1), EC 2.3.1.51
   1-hexadec-9-enoyl-sn-glycerol 3-phosphate + Cis-hexadec-9-enoyl-[acyl-carrier protein] (n-C16:1) → Acyl carrier protein + 1,2-dihexadec-9-enoyl-sn-glycerol 3-phosphate  (cytosol)
   Genes: WP_092738856.1

39. CDP-diacylglycerol synthetase (n-C16:1), EC 2.7.7.41
   CTP + H+ + 1,2-dihexadec-9-enoyl-sn-glycerol 3-phosphate → CDP-1,2-dihexadec-9-enoylglycerol + Diphosphate  (cytosol)
   Genes: WP_092740151.1 or WP_092740738.1 or WP_092741213.1

40. Phosphatidylglycerol synthase (n-C16:1), EC 2.7.8.5
   CDP-1,2-dihexadec-9-enoylglycerol + Glycerol 3-phosphate → CMP + H+ + Phosphatidylglycerophosphate (dihexadec-9-enoyl, n-C16:1)  (cytosol)

41. Phosphatidylglycerol phosphate phosphatase (n-C16:1), EC 3.1.3.27
   H2O + Phosphatidylglycerophosphate (dihexadec-9-enoyl, n-C16:1) → Phosphatidylglycerol (dihexadec-9-enoyl, n-C16:1) + Phosphate  (cytosol)

42. Phosphatidylserine syntase (n-C16:1), EC 2.7.8.8
   CDP-1,2-dihexadec-9-enoylglycerol + L-Serine → CMP + H+ + Phosphatidylserine (dihexadec-9-enoyl, n-C16:1)  (cytosol)
   Genes: WP_092741138.1

43. Phosphatidylserine decarboxylase (n-C16:1), EC 4.1.1.65
   H+ + Phosphatidylserine (dihexadec-9-enoyl, n-C16:1) → CO2 + Phosphatidylethanolamine (dihexadec-9enoyl, n-C16:1)  (cytosol)
   Genes: WP_092740148.1

44. Phosphatidate phosphatase (n-C16:1)
   H2O + 1,2-dihexadec-9-enoyl-sn-glycerol 3-phosphate → 1,2-Diacyl-sn-glycerol (dihexadec-9-enoyl, n-C16:1) + Phosphate  (cytosol)

45. Diacylglycerol kinase (n-C16:1)
   1,2-Diacyl-sn-glycerol (dihexadec-9-enoyl, n-C16:1) + ATP → ADP + H+ + 1,2-dihexadec-9-enoyl-sn-glycerol 3-phosphate  (cytosol)
   Genes: WP_092740626.1

46. Acylphosphatase (C16:1)
   H2O + Hexadecanoyl-phosphate (n-C16:1) → 2 H+ + Hexadecenoate (n-C16:1) + Phosphate  (cytosol)
   Genes: WP_092738361.1

47. Acyl-(acyl carrier protein):phosphate acyltransferase (C18:0)
   H+ + Octadecanoyl-ACP (n-C18:0ACP) + Phosphate → Acyl carrier protein + Octadecanoyl-phosphate (n-C18:0)  (cytosol)
   Genes: WP_092738196.1

48. Acyl-phosphate:glycerol-3-phosphate acyltransferase (C18:0)
   Glycerol 3-phosphate + Octadecanoyl-phosphate (n-C18:0) → 1-octadecanoyl-sn-glycerol 3-phosphate + H+ + Phosphate  (cytosol)
   Genes: WP_092743484.1

49. 1-octadecanoyl-sn-glycerol 3-phosphate O-acyltransferase (n-C18:0), EC 2.3.1.51
   1-octadecanoyl-sn-glycerol 3-phosphate + Octadecanoyl-ACP (n-C18:0ACP) → Acyl carrier protein + 1,2-dioctadecanoyl-sn-glycerol 3-phosphate  (cytosol)
   Genes: WP_092738856.1

50. CDP-diacylglycerol synthetase (n-C18:0), EC 2.7.7.41
   CTP + H+ + 1,2-dioctadecanoyl-sn-glycerol 3-phosphate → CDP-1,2-dioctadecanoylglycerol + Diphosphate  (cytosol)
   Genes: WP_092740151.1 or WP_092740738.1 or WP_092741213.1

51. Phosphatidylglycerol synthase (n-C18:0), EC 2.7.8.5
   CDP-1,2-dioctadecanoylglycerol + Glycerol 3-phosphate → CMP + H+ + Phosphatidylglycerophosphate (dioctadecanoyl, n-C18:0)  (cytosol)

52. Phosphatidylglycerol phosphate phosphatase (n-C18:0), EC 3.1.3.27
   H2O + Phosphatidylglycerophosphate (dioctadecanoyl, n-C18:0) → Phosphatidylglycerol (dioctadecanoyl, n-C18:0) + Phosphate  (cytosol)

53. Phosphatidylserine syntase (n-C18:0), EC 2.7.8.8
   CDP-1,2-dioctadecanoylglycerol + L-Serine → CMP + H+ + Phosphatidylserine (dioctadecanoyl, n-C18:0)  (cytosol)
   Genes: WP_092741138.1

54. Phosphatidylserine decarboxylase (n-C18:0), EC 4.1.1.65
   H+ + Phosphatidylserine (dioctadecanoyl, n-C18:0) → CO2 + Phosphatidylethanolamine (dioctadecanoyl, n-C18:0)  (cytosol)
   Genes: WP_092740148.1

55. Acylphosphatase (C18:0)
   H2O + Octadecanoyl-phosphate (n-C18:0) → 2 H+ + Octadecanoate (n-C18:0) + Phosphate  (cytosol)
   Genes: WP_092738361.1

56. Acyl-(acyl carrier protein):phosphate acyltransferase (C18:1)
   H+ + Cis-octadec-11-enoyl-[acyl-carrier protein] (n-C18:1) + Phosphate → Acyl carrier protein + Octadecanoyl-phosphate (n-C18:1)  (cytosol)
   Genes: WP_092738196.1

57. Acyl-phosphate:glycerol-3-phosphate acyltransferase (C18:1)
   Glycerol 3-phosphate + Octadecanoyl-phosphate (n-C18:1) → 1-octadec-11-enoyl-sn-glycerol 3-phosphate + H+ + Phosphate  (cytosol)
   Genes: WP_092743484.1

58. 1-octadec-7-enoyl-sn-glycerol 3-phosphate O-acyltransferase (n-C18:1), EC 2.3.1.51
   1-octadec-11-enoyl-sn-glycerol 3-phosphate + Cis-octadec-11-enoyl-[acyl-carrier protein] (n-C18:1) → Acyl carrier protein + 1,2-dioctadec-11-enoyl-sn-glycerol 3-phosphate  (cytosol)
   Genes: WP_092738856.1

59. CDP-diacylglycerol synthetase (n-C18:1), EC 2.7.7.41
   CTP + H+ + 1,2-dioctadec-11-enoyl-sn-glycerol 3-phosphate → CDP-1,2-dioctadec-11-enoylglycerol + Diphosphate  (cytosol)
   Genes: WP_092740151.1 or WP_092740738.1 or WP_092741213.1

60. Phosphatidylglycerol synthase (n-C18:1), EC 2.7.8.5
   CDP-1,2-dioctadec-11-enoylglycerol + Glycerol 3-phosphate → CMP + H+ + Phosphatidylglycerophosphate (dioctadec-11-enoyl, n-C18:1)  (cytosol)

61. Phosphatidylglycerol phosphate phosphatase (n-C18:1), EC 3.1.3.27
   H2O + Phosphatidylglycerophosphate (dioctadec-11-enoyl, n-C18:1) → Phosphatidylglycerol (dioctadec-11-enoyl, n-C18:1) + Phosphate  (cytosol)

62. Phosphatidylserine syntase (n-C18:1), EC 2.7.8.8
   CDP-1,2-dioctadec-11-enoylglycerol + L-Serine → CMP + H+ + Phosphatidylserine (dioctadec-11-enoyl, n-C18:1)  (cytosol)
   Genes: WP_092741138.1

63. Phosphatidylserine decarboxylase (n-C18:1), EC 4.1.1.65
   H+ + Phosphatidylserine (dioctadec-11-enoyl, n-C18:1) → CO2 + Phosphatidylethanolamine (dioctadec-11-enoyl, n-C18:1)  (cytosol)
   Genes: WP_092740148.1

64. Acylphosphatase (C18:1)
   H2O + Octadecanoyl-phosphate (n-C18:1) → 2 H+ + Octadecenoate (n-C18:1) + Phosphate  (cytosol)
   Genes: WP_092738361.1

65. Glycerophosphodiester phosphodiesterase (Glycerophosphoethanolamine), EC 3.1.4.46
   Sn-Glycero-3-phosphoethanolamine + H2O → Ethanolamine + Glycerol 3-phosphate + H+  (cytosol)
   Genes: WP_092739526.1 or WP_092743000.1 or WP_092743260.1

66. Glycerol-3-phosphate acyltransferase (C16:0), EC 2.3.1.15
   Glycerol 3-phosphate + Palmitoyl-ACP (n-C16:0ACP) → 1-hexadecanoyl-sn-glycerol 3-phosphate + Acyl carrier protein  (cytosol)
   Genes: WP_092738136.1

67. Glycerol-3-phosphate acyltransferase (C16:1), EC 2.3.1.15
   Glycerol 3-phosphate + Cis-hexadec-9-enoyl-[acyl-carrier protein] (n-C16:1) → 1-hexadec-9-enoyl-sn-glycerol 3-phosphate + Acyl carrier protein  (cytosol)
   Genes: WP_092738136.1

68. Glycerol-3-phosphate acyltransferase (C18:0), EC 2.3.1.15
   Glycerol 3-phosphate + Octadecanoyl-ACP (n-C18:0ACP) → 1-octadecanoyl-sn-glycerol 3-phosphate + Acyl carrier protein  (cytosol)
   Genes: WP_092738136.1

69. Glycerol-3-phosphate acyltransferase (C18:1), EC 2.3.1.15
   Glycerol 3-phosphate + Cis-octadec-11-enoyl-[acyl-carrier protein] (n-C18:1) → 1-octadec-11-enoyl-sn-glycerol 3-phosphate + Acyl carrier protein  (cytosol)
   Genes: WP_092738136.1

70. Glycerol-3-phosphate dehydrogenase (NAD), EC 1.1.1.94
   Glycerol 3-phosphate + NAD+ ⇌ Dihydroxyacetone phosphate + H+ + NADH  (cytosol)
   Genes: WP_092742137.1

71. Glycerophosphodiester phosphodiesterase (Glycerophosphoglycerol), EC 3.1.4.46
   Glycerophosphoglycerol + H2O → Glycerol + Glycerol 3-phosphate + H+  (cytosol)
   Genes: WP_092739526.1 or WP_092743000.1

72. Phosphatidylglycerol phosphate phosphatase (periplasm, n-C14:0), EC 3.1.3.27
   H2O + Phosphatidylglycerophosphate (didodecanoyl, n-C12:0) → Phosphatidylglycerol (didodecanoyl, n-C12:0) + Phosphate  (periplasm)

73. Phospholipase A2 (phosphatidylglycerol, n-C12:0) (periplasm)
   H2O + Phosphatidylglycerol (didodecanoyl, n-C12:0) → 1-Acyl-sn-glycero-3-phosphoglycerol (n-C12:0) + Dodecanoate (n-C12:0) + H+  (periplasm)

74. Lysophospholipase L1 (2-acylglycerophosphoglycerol, n-C12:0) (periplasm)
   1-Acyl-sn-glycero-3-phosphoglycerol (n-C12:0) + H2O → Dodecanoate (n-C12:0) + Glycerophosphoglycerol + H+  (periplasm)
   Genes: WP_092739934.1

75. Phosphatidylglycerol phosphate phosphatase (periplasm, n-C14:0)
   H2O + Phosphatidylglycerophosphate (ditetradecanoyl, n-C14:0) → Phosphatidylglycerol (ditetradecanoyl, n-C14:0) + Phosphate  (periplasm)

76. Phospholipase A2 (phosphatidylglycerol, n-C14:0) (periplasm)
   H2O + Phosphatidylglycerol (ditetradecanoyl, n-C14:0) → 1-Acyl-sn-glycero-3-phosphoglycerol (n-C14:0) + H+ + Tetradecanoate (n-C14:0)  (periplasm)

77. Lysophospholipase L1 (2-acylglycerophosphoglycerol, n-C14:0) (periplasm)
   1-Acyl-sn-glycero-3-phosphoglycerol (n-C14:0) + H2O → Glycerophosphoglycerol + H+ + Tetradecanoate (n-C14:0)  (periplasm)
   Genes: WP_092739934.1

78. Phosphatidylglycerol phosphate phosphatase (periplasm, n-C14:1)
   H2O + Phosphatidylglycerophosphate (ditetradec-7-enoyl, n-C14:1) → Phosphatidylglycerol (ditetradec-7-enoyl, n-C14:1) + Phosphate  (periplasm)

79. Phospholipase A2 (phosphatidylglycerol, n-C14:1) (periplasm)
   H2O + Phosphatidylglycerol (ditetradec-7-enoyl, n-C14:1) → 1-Acyl-sn-glycero-3-phosphoglycerol (n-C14:1) + H+ + Tetradecenoate (n-C14:1)  (periplasm)

80. Lysophospholipase L1 (2-acylglycerophosphoglycerol, n-C14:1) (periplasm)
   1-Acyl-sn-glycero-3-phosphoglycerol (n-C14:1) + H2O → Glycerophosphoglycerol + H+ + Tetradecenoate (n-C14:1)  (periplasm)
   Genes: WP_092739934.1

81. Phosphatidylglycerol phosphate phosphatase (periplasm, n-C16:0), EC 3.1.3.27
   H2O + Phosphatidylglycerophosphate (dihexadecanoyl, n-C16:0) → Phosphatidylglycerol (dihexadecanoyl, n-C16:0) + Phosphate  (periplasm)

82. Phospholipase A2 (phosphatidylglycerol, n-C16:0) (periplasm)
   H2O + Phosphatidylglycerol (dihexadecanoyl, n-C16:0) → 1-Acyl-sn-glycero-3-phosphoglycerol (n-C16:0) + H+ + Hexadecanoate (n-C16:0)  (periplasm)

83. Lysophospholipase L1 (2-acylglycerophosphoglycerol, n-C16:0) (periplasm)
   1-Acyl-sn-glycero-3-phosphoglycerol (n-C16:0) + H2O → Glycerophosphoglycerol + H+ + Hexadecanoate (n-C16:0)  (periplasm)
   Genes: WP_092739934.1

84. Phosphatidylglycerol phosphate phosphatase (periplasm, n-C16:1), EC 3.1.3.27
   H2O + Phosphatidylglycerophosphate (dihexadec-9-enoyl, n-C16:1) → Phosphatidylglycerol (dihexadec-9-enoyl, n-C16:1) + Phosphate  (periplasm)

85. Phospholipase A2 (phosphatidylglycerol, n-C16:1) (periplasm)
   H2O + Phosphatidylglycerol (dihexadec-9-enoyl, n-C16:1) → 1-Acyl-sn-glycero-3-phosphoglycerol (n-C16:1) + H+ + Hexadecenoate (n-C16:1)  (periplasm)

86. Lysophospholipase L1 (2-acylglycerophosphoglycerol, n-C16:1) (periplasm)
   1-Acyl-sn-glycero-3-phosphoglycerol (n-C16:1) + H2O → Glycerophosphoglycerol + H+ + Hexadecenoate (n-C16:1)  (periplasm)
   Genes: WP_092739934.1

87. Phosphatidylglycerol phosphate phosphatase (periplasm, n-C18:0), EC 3.1.3.27
   H2O + Phosphatidylglycerophosphate (dioctadecanoyl, n-C18:0) → Phosphatidylglycerol (dioctadecanoyl, n-C18:0) + Phosphate  (periplasm)

88. Phospholipase A2 (phosphatidylglycerol, n-C18:0) (periplasm)
   H2O + Phosphatidylglycerol (dioctadecanoyl, n-C18:0) → 1-Acyl-sn-glycero-3-phosphoglycerol (n-C18:0) + H+ + Octadecanoate (n-C18:0)  (periplasm)

89. Lysophospholipase L1 (2-acylglycerophosphoglycerol, n-C18:0) (periplasm)
   1-Acyl-sn-glycero-3-phosphoglycerol (n-C18:0) + H2O → Glycerophosphoglycerol + H+ + Octadecanoate (n-C18:0)  (periplasm)
   Genes: WP_092739934.1

90. Phosphatidylglycerol phosphate phosphatase (periplasm, n-C18:1), EC 3.1.3.27
   H2O + Phosphatidylglycerophosphate (dioctadec-11-enoyl, n-C18:1) → Phosphatidylglycerol (dioctadec-11-enoyl, n-C18:1) + Phosphate  (periplasm)

91. Phospholipase A2 (phosphatidylglycerol, n-C18:1) (periplasm)
   H2O + Phosphatidylglycerol (dioctadec-11-enoyl, n-C18:1) → 1-Acyl-sn-glycero-3-phosphoglycerol (n-C18:1) + H+ + Octadecenoate (n-C18:1)  (periplasm)

92. Lysophospholipase L1 (2-acylglycerophosphoglycerol, n-C18:1) (periplasm)
   1-Acyl-sn-glycero-3-phosphoglycerol (n-C18:1) + H2O → Glycerophosphoglycerol + H+ + Octadecenoate (n-C18:1)  (periplasm)
   Genes: WP_092739934.1

93. Phospholipase A1 (phosphatidylethanolamine, n-C14:1) (periplasm)
   H2O + Phosphatidylethanolamine (ditetradec-7-enoyl, n-C14:1) → 2-Acyl-sn-glycero-3-phosphoethanolamine (n-C14:1) + H+ + Tetradecenoate (n-C14:1)  (periplasm)

94. Phospholipase A2 (phosphatidate, n-C12:0) (periplasm), EC 3.1.1.4
   H2O + 1,2-didodecanoyl-sn-glycerol 3-phosphate → 1-dodecanoyl-sn-glycerol 3-phosphate + Dodecanoate (n-C12:0) + H+  (periplasm)

95. Lysophospholipase L1 (2-acylglycerophosphotidate, n-C12:0) (periplasm), EC 3.1.1.5
   1-dodecanoyl-sn-glycerol 3-phosphate + H2O → Dodecanoate (n-C12:0) + Glycerol 3-phosphate + H+  (periplasm)
   Genes: WP_092739934.1

96. Phospholipase A2 (phosphatidate, n-C14:0) (periplasm), EC 3.1.1.4
   H2O + 1,2-ditetradecanoyl-sn-glycerol 3-phosphate → 1-tetradecanoyl-sn-glycerol 3-phosphate + H+ + Tetradecanoate (n-C14:0)  (periplasm)

97. Lysophospholipase L1 (2-acylglycerophosphotidate, n-C14:0) (periplasm), EC 3.1.1.5
   1-tetradecanoyl-sn-glycerol 3-phosphate + H2O → Glycerol 3-phosphate + H+ + Tetradecanoate (n-C14:0)  (periplasm)
   Genes: WP_092739934.1

98. Phospholipase A2 (phosphatidate, n-C14:1) (periplasm), EC 3.1.1.4
   H2O + 1,2-ditetradec-7-enoyl-sn-glycerol 3-phosphate → 1-tetradec-7-enoyl-sn-glycerol 3-phosphate + H+ + Tetradecenoate (n-C14:1)  (periplasm)

99. Lysophospholipase L1 (2-acylglycerophosphotidate, n-C14:1) (periplasm), EC 3.1.1.5
   1-tetradec-7-enoyl-sn-glycerol 3-phosphate + H2O → Glycerol 3-phosphate + H+ + Tetradecenoate (n-C14:1)  (periplasm)
   Genes: WP_092739934.1

100. Phospholipase A2 (phosphatidate, n-C16:0) (periplasm), EC 3.1.1.4
   H2O + 1,2-dihexadecanoyl-sn-glycerol 3-phosphate → 1-hexadecanoyl-sn-glycerol 3-phosphate + H+ + Hexadecanoate (n-C16:0)  (periplasm)

101. Lysophospholipase L1 (2-acylglycerophosphotidate, n-C16:0) (periplasm), EC 3.1.1.5
   1-hexadecanoyl-sn-glycerol 3-phosphate + H2O → Glycerol 3-phosphate + H+ + Hexadecanoate (n-C16:0)  (periplasm)
   Genes: WP_092739934.1

102. Phospholipase A2 (phosphatidate, n-C16:1) (periplasm)
   H2O + 1,2-dihexadec-9-enoyl-sn-glycerol 3-phosphate → 1-hexadec-9-enoyl-sn-glycerol 3-phosphate + H+ + Hexadecenoate (n-C16:1)  (periplasm)

103. Lysophospholipase L1 (2-acylglycerophosphotidate, n-C16:1) (periplasm)
   1-hexadec-9-enoyl-sn-glycerol 3-phosphate + H2O → Glycerol 3-phosphate + H+ + Hexadecenoate (n-C16:1)  (periplasm)
   Genes: WP_092739934.1

104. Phospholipase A2 (phosphatidate, n-C18:0) (periplasm), EC 3.1.1.4
   H2O + 1,2-dioctadecanoyl-sn-glycerol 3-phosphate → 1-octadecanoyl-sn-glycerol 3-phosphate + H+ + Octadecanoate (n-C18:0)  (periplasm)

105. Lysophospholipase L1 (2-acylglycerophosphotidate, n-C18:0) (periplasm), EC 3.1.1.5
   1-octadecanoyl-sn-glycerol 3-phosphate + H2O → Glycerol 3-phosphate + H+ + Octadecanoate (n-C18:0)  (periplasm)
   Genes: WP_092739934.1

106. Phospholipase A2 (phosphatidate, n-C18:1) (periplasm)
   H2O + 1,2-dioctadec-11-enoyl-sn-glycerol 3-phosphate → 1-octadec-11-enoyl-sn-glycerol 3-phosphate + H+ + Octadecenoate (n-C18:1)  (periplasm)

107. Lysophospholipase L1 (2-acylglycerophosphotidate, n-C18:1) (periplasm)
   1-octadec-11-enoyl-sn-glycerol 3-phosphate + H2O → Glycerol 3-phosphate + H+ + Octadecenoate (n-C18:1)  (periplasm)
   Genes: WP_092739934.1

108. Phospholipase A2 (phosphatidylethanolamine, n-C12:0) (periplasm)
   H2O + Phosphatidylethanolamine (didodecanoyl, n-C12:0) → 1-Acyl-sn-glycero-3-phosphoethanolamine (n-C12:0) + Dodecanoate (n-C12:0) + H+  (periplasm)

109. Lysophospholipase L1 (2-acylglycerophosphoethanolamine, n-C12:0) (periplasm)
   1-Acyl-sn-glycero-3-phosphoethanolamine (n-C12:0) + H2O → Dodecanoate (n-C12:0) + Sn-Glycero-3-phosphoethanolamine + H+  (periplasm)
   Genes: WP_092739934.1

110. Phospholipase A2 (phosphatidylethanolamine, n-C14:0) (periplasm)
   H2O + Phosphatidylethanolamine (ditetradecanoyl, n-C14:0) → 1-Acyl-sn-glycero-3-phosphoethanolamine (n-C14:0) + H+ + Tetradecanoate (n-C14:0)  (periplasm)

111. Lysophospholipase L1 (2-acylglycerophosphoethanolamine, n-C14:0) (periplasm)
   1-Acyl-sn-glycero-3-phosphoethanolamine (n-C14:0) + H2O → Sn-Glycero-3-phosphoethanolamine + H+ + Tetradecanoate (n-C14:0)  (periplasm)
   Genes: WP_092739934.1

112. Phospholipase A2 (phosphatidylethanolamine, n-C16:0) (periplasm)
   H2O + Phosphatidylethanolamine (dihexadecanoyl, n-C16:0) → 1-Acyl-sn-glycero-3-phosphoethanolamine (n-C16:0) + H+ + Hexadecanoate (n-C16:0)  (periplasm)

113. Lysophospholipase L1 (2-acylglycerophosphoethanolamine, n-C16:0) (periplasm)
   1-Acyl-sn-glycero-3-phosphoethanolamine (n-C16:0) + H2O → Sn-Glycero-3-phosphoethanolamine + H+ + Hexadecanoate (n-C16:0)  (periplasm)
   Genes: WP_092739934.1

114. Phospholipase A2 (phosphatidylethanolamine, n-C16:1) (periplasm)
   H2O + Phosphatidylethanolamine (dihexadec-9enoyl, n-C16:1) → 1-Acyl-sn-glycero-3-phosphoethanolamine (n-C16:1) + H+ + Hexadecenoate (n-C16:1)  (periplasm)

115. Lysophospholipase L1 (2-acylglycerophosphoethanolamine, n-C16:1) (periplasm)
   1-Acyl-sn-glycero-3-phosphoethanolamine (n-C16:1) + H2O → Sn-Glycero-3-phosphoethanolamine + H+ + Hexadecenoate (n-C16:1)  (periplasm)
   Genes: WP_092739934.1

116. Phospholipase A2 (phosphatidylethanolamine, n-C18:0) (periplasm)
   H2O + Phosphatidylethanolamine (dioctadecanoyl, n-C18:0) → 1-Acyl-sn-glycero-3-phosphoethanolamine (n-C18:0) + H+ + Octadecanoate (n-C18:0)  (periplasm)

117. Lysophospholipase L1 (2-acylglycerophosphoethanolamine, n-C18:0) (periplasm)
   1-Acyl-sn-glycero-3-phosphoethanolamine (n-C18:0) + H2O → Sn-Glycero-3-phosphoethanolamine + H+ + Octadecanoate (n-C18:0)  (periplasm)
   Genes: WP_092739934.1

118. Phospholipase A2 (phosphatidylethanolamine, n-C18:1) (periplasm)
   H2O + Phosphatidylethanolamine (dioctadec-11-enoyl, n-C18:1) → 1-Acyl-sn-glycero-3-phosphoethanolamine (n-C18:1) + H+ + Octadecenoate (n-C18:1)  (periplasm)

119. Lysophospholipase L1 (2-acylglycerophosphoethanolamine, n-C18:1) (periplasm)
   1-Acyl-sn-glycero-3-phosphoethanolamine (n-C18:1) + H2O → Sn-Glycero-3-phosphoethanolamine + H+ + Octadecenoate (n-C18:1)  (periplasm)
   Genes: WP_092739934.1